Jasmonic acid signaling

Organism: Oryza nivara
Source: Plant Reactome R-ONI-6787011

Inferred computationally, by protein orthology, from the curated rice pathway; names of forms and residue numbers follow that pathway's proteins.

Part of: Hormone signaling, transport, and metabolism

Steps (the source gives no order; links and order are inferred where one step's product is used by another):

(1) Nuclear uptake of JAZ
Reaction: JAZ [cytosol] → JAZ [nucleoplasm]
Where:
  JAZ = any of ONIVA02G03810, ONIVA03G05920, ONIVA03G05930, ONIVA03G22120, ONIVA03G22720, ONIVA03G31130, ONIVA03G34920, ONIVA04G08810, ONIVA04G26210, ONIVA07G01380, ONIVA07G20640, ONIVA08G16500, ONIVA09G08610, ONIVA09G11980, ONIVA10G08300, ONIVA10G08330
Leads to: step 2, step 8

(2) JAZ binds MYC like
Reaction: JAZ + MYC like → JAZ/MYC complex
Takes place in: nucleoplasm
Where:
  MYC like = any of ONIVA01G11170, ONIVA01G32020, ONIVA10G22030, ONIVA09G17720
  JAZ/MYC complex = complex of JAZ, MYC like
Leads to: step 3, step 7

(3) JAZ/MYC binds NINJA
Reaction: JAZ/MYC complex + NINJA → JAZ/MYC/NINJA complex
Takes place in: nucleoplasm
Where:
  NINJA = any of ONIVA03G23300, ONIVA05G26680, ONIVA07G20010
  JAZ/MYC/NINJA complex = complex of JAZ/MYC complex, NINJA
Leads to: step 4

(4) JAZ/MYC/NINJA binds TPL
Reaction: JAZ/MYC/NINJA complex + TPL → JAZ/MYC/NINJA/TPL complex
Takes place in: nucleoplasm
Where:
  TPL = any of ONIVA01G12160, ONIVA08G03760
  JAZ/MYC/NINJA/TPL complex = complex of JAZ/MYC/NINJA complex, TPL
Leads to: step 5

(5) JAZ/MYC/NINJA/TPL binds HDA19
Reaction: JAZ/MYC/NINJA/TPL complex + HDA19 like → JAZ/MYC/NINJA/TPL - HDA19
Takes place in: nucleoplasm
Where:
  HDA19 like = any of ONIVA06G23170, ONIVA04G29040
  JAZ/MYC/NINJA/TPL - HDA19 = complex of JAZ/MYC/NINJA/TPL complex, HDA19 like
Leads to: step 6

(6) MYC induced transcription of JA induced genes
Reaction: MYC like → MYC induced transcription
Takes place in: nucleoplasm
Inhibitors (-): JAZ/MYC/NINJA/TPL - HDA19

(7) Transcription of OsOPR
Reaction: ONIVA08G18960 → Transcription of OsOPR
Takes place in: nucleoplasm
Activated by: MYC like
Inhibitors (-): JAZ/MYC complex

(8) SLR1 (Os03g0707600) [cytosol] Transcription repression by SLR1 [nucleoplasm]
Reaction: ONIVA03G32670 [cytosol] → Transcription repression by SLR1 [nucleoplasm]
Inhibitors (-): JAZ [nucleoplasm]

(9) Jasmonate conjugation
Reaction: (-)-jasmonate + ATP + L-Ile → Jasmonyl-isoleucine + AMP + PPi
Takes place in: cytosol
Enzyme or catalyst: Jasmonyl-isoleucine synthetase, ligase activity, forming carbon-nitrogen bonds (EC 6.3)
Where:
  L-Ile = L-isoleucine zwitterion
  Jasmonyl-isoleucine = (-)-Jasmonoyl-L-isoleucine
  Jasmonyl-isoleucine synthetase = any of ONIVA01G09800, ONIVA05G29530, ONIVA11G05730
Leads to: step 10

(10) COI1 binds JA-Ile conjugate
Reaction: COI1 [cytosol] + Jasmonyl-isoleucine [cytosol] → COI1 bound to JA-Ile [cytoplasm]
Where:
  COI1 = any of ONIVA01G42480, ONIVA03G12870, ONIVA05G19550
  COI1 bound to JA-Ile = complex of jasmonoyl-isoleucine, COI1
  jasmonoyl-isoleucine = (-)-Jasmonoyl-L-isoleucine
Leads to: step 11

(11) Ubiquitination and proteosomal degradation of JAZ
Inputs: JAZ
Takes place in: cytosol
Activated by: COI1 bound to JA-Ile [cytoplasm]

(12) Nuclear uptake of JAV1
Reaction: JAV1 [cytosol] → JAV1 [nucleoplasm]
Where:
  JAV1 = any of ONIVA02G05890, ONIVA03G16390, ONIVA03G21480, ONIVA03G43770, ONIVA07G26580, ONIVA08G15230, ONIVA09G06700
Leads to: step 13

(13) JAV1 binds WRKY
Reaction: JAV1 + WRKY → JAV1 - WRKY
Takes place in: nucleoplasm
Where:
  WRKY = any of ONIVA01G11830, ONIVA01G40720, ONIVA01G32840, ONIVA04G18780, ONIVA11G01240, ONIVA05G12100, ONIVA04G23530, ONIVA08G13920, ONIVA06G17820, ONIVA02G07170, ONIVA11G13150, ONIVA03G17390
  JAV1 - WRKY = complex of JAV1, WRKY

(14) Ubiquitination and proteosomal degradation of JAV1
Inputs: JAV1
Takes place in: cytosol

(15) EIN3/EILI [cytosol] EIN3/EIL1 induced transcription [nucleoplasm]
Reaction: EIN3/EILI [cytosol] → EIN3/EIL1 induced transcription [nucleoplasm]
Where:
  EIN3/EILI = any of ONIVA08G17420, ONIVA03G16680, ONIVA07G26490, ONIVA08G22530

(16) Transcription of PDF 2.1 like
Outputs: PDF 2.1 Like
Takes place in: nucleoplasm
Activated by: ORA59/ERF Like
Where:
  PDF 2.1 Like = any of ONIVA03G02020, ONIVA04G02680
  ORA59/ERF Like = any of ONIVA01G48030, ONIVA03G03670, ONIVA04G03680, ONIVA09G20840

(17) ORA59/ERF Like [nucleoplasm] upregulation of ERF [nucleoplasm]
Reaction: ORA59/ERF Like → upregulation of ERF
Takes place in: nucleoplasm
Activated by: EIN3/EILI [cytosol]

Genes (65): ONIVA01G09800, ONIVA01G11170, ONIVA01G11830, ONIVA01G12160, ONIVA01G32020, ONIVA01G32840, ONIVA01G40720, ONIVA01G42480, ONIVA01G48030, ONIVA02G03810, ONIVA02G05890, ONIVA02G07170, ONIVA03G02020, ONIVA03G03670, ONIVA03G05920, ONIVA03G05930, ONIVA03G12870, ONIVA03G16390, ONIVA03G16680, ONIVA03G17390, ONIVA03G21480, ONIVA03G22120, ONIVA03G22720, ONIVA03G23300, ONIVA03G31130, ONIVA03G32670, ONIVA03G34920, ONIVA03G43770, ONIVA04G02680, ONIVA04G03680, ONIVA04G08810, ONIVA04G18780, ONIVA04G23530, ONIVA04G26210, ONIVA04G29040, ONIVA05G12100, ONIVA05G19550, ONIVA05G26680, ONIVA05G29530, ONIVA06G17820, ONIVA06G23170, ONIVA07G01380, ONIVA07G20010, ONIVA07G20640, ONIVA07G26490, ONIVA07G26580, ONIVA08G03760, ONIVA08G13920, ONIVA08G15230, ONIVA08G16500, ONIVA08G17420, ONIVA08G18960, ONIVA08G22530, ONIVA09G06700, ONIVA09G07100, ONIVA09G08610, ONIVA09G11980, ONIVA09G17720, ONIVA09G20840, ONIVA10G08300, ONIVA10G08330, ONIVA10G22030, ONIVA11G01240, ONIVA11G05730, ONIVA11G13150